N(7)-methylguanine-tRNA biosynthesis in Caenispirillum salinarum AK4

Class: tRNA modification. Proteins placed by automatic annotation (unreviewed entries).

Member: tRNA (guanine(46)-N(7))-methyltransferase (EC 2.1.1.33). Genes: trmB (C882_1283, K9HAV0)
  guanosine(46) in tRNA + S-adenosyl-L-methionine = N(7)-methylguanosine(46) in tRNA + S-adenosyl-L-homocysteine [RHEA:42708]
